MapMan bin: Cellular respiration > oxidative phosphorylation > cytochrome c > CCM cytochrome c maturation system (system I) > apocytochrome-heme assembly complex > component CcmH
Species: Amborella trichopoda
Database: MapMan bin assignment (PLAZA 5.0)
Identifier: 2.4.4.2.3.3
Parent bin: Cellular respiration > oxidative phosphorylation > cytochrome c > CCM cytochrome c maturation system (system I) > apocytochrome-heme assembly complex

Genes assigned to this bin (1):
- ATR0315G131
